Phosphatidylinositol signaling pathway in Catagonus wagneri

Class: Signal transduction. Proteins placed by automatic annotation (unreviewed entries).

Member. Genes: INPP4B (A0A8C3W6F7)
  1D-myo-inositol 3,4-bisphosphate + H2O = 1D-myo-inositol 3-phosphate + phosphate [RHEA:43388]
Member. Genes: INPP4A (A0A8C3VK40)
  1D-myo-inositol 3,4-bisphosphate + H2O = 1D-myo-inositol 3-phosphate + phosphate [RHEA:43388]
  1D-myo-inositol 1,3,4-trisphosphate + H2O = 1D-myo-inositol 1,3-bisphosphate + phosphate [RHEA:43392]
Member. Genes: INPP4A (A0A8C3VN45)
  1D-myo-inositol 1,3,4-trisphosphate + H2O = 1D-myo-inositol 1,3-bisphosphate + phosphate [RHEA:43392]
  1D-myo-inositol 3,4-bisphosphate + H2O = 1D-myo-inositol 3-phosphate + phosphate [RHEA:43388]
